pentose phosphate pathway (oxidative branch)

Organism: Zea mays
Source: MaizeCyc Gramene table (computationally predicted pathway/genome database)

Reaction steps:
1. D-glucopyranose 6-phosphate + NADP+ => 6-phospho D-glucono-1,5-lactone + NADPH + H+ (EC 1.1.1.49; GLU6PDEHYDROG-RXN)
   enzyme: Glucose-6-phosphate dehydrogenase, encoded by GBWI-83947, GBWI-53327, GBWI-67575, GBWI-49749, GBWI-78519
   enzyme: glucose-6-phosphate dehydrogenase, encoded by GBWI-79495
2. 6-phospho D-glucono-1,5-lactone + H2O => H+ + D-gluconate 6-phosphate (EC 3.1.1.31; 6PGLUCONOLACT-RXN)
   enzyme: Protein-synthesizing GTPase, encoded by GBWI-81533
   enzyme: 6-phosphogluconolactonase, encoded by GBWI-83967, GBWI-85863, GBWI-60415
3. D-gluconate 6-phosphate + NAD(P)+ => D-ribulose 5-phosphate + CO2 + NAD(P)H (EC 1.1.1.351; 6PGLUCONDEHYDROG-RXN)
   enzyme: Phosphogluconate dehydrogenase (decarboxylating), encoded by GBWI-65542, GBWI-61629, GBWI-55245, GBWI-69328, GBWI-55801, GBWI-62699, GBWI-62698, GBWI-76312, GBWI-75466, GBWI-57157, GBWI-75252, GBWI-75189, GBWI-76884
   enzyme: phosphogluconate dehydrogenase (decarboxylating), encoded by GBWI-62939
   enzyme: Shikimate dehydrogenase, encoded by GBWI-70514

Genes (25): GBWI-83947, GBWI-53327, GBWI-79495, GBWI-67575, GBWI-49749, GBWI-78519, GBWI-81533, GBWI-83967, GBWI-85863, GBWI-60415, GBWI-65542, GBWI-61629, GBWI-55245, GBWI-69328, GBWI-62939, GBWI-55801, GBWI-62699, GBWI-62698, GBWI-76312, GBWI-75466, GBWI-57157, GBWI-75252, GBWI-75189, GBWI-70514, GBWI-76884

Identifier: OXIDATIVEPENT-PWY
Pathway class: Pentose Phosphate Pathways
Linked pathways: D-ribulose 5-phosphate -> pentose phosphate pathway (non-oxidative branch); D-gluconate 6-phosphate -> Entner-Doudoroff shunt
Evidence in the reference record: experimental

Summary (from the reference record of this pathway):
General Information: The pentose phosphate pathway is an alternative way of oxidizing glucose. This oxidation is coupled with NADPH synthesis. The pathway has two primary reaction sequences: the pentose phosphate pathway (oxidative branch) I and the pentose phosphate pathway (non-oxidative branch). In the former (the branch represented here), β-D-glucose 6-phosphate is oxidized to D-ribulose 5-phosphate; this step is the source of reducing equivalents for biosynthesis reactions in the shape of NADPH. The subsequent non-oxidative portion represents a series of transaldolase and transketolase reactions, in which D-ribulose 5-phosphate is converted into β-D-fructofuranose 6-phosphate and D-glyceraldehyde 3-phosphate. As a result this pathway is a source of reducing power and is also important for the conversion of hexoses to pentoses. This pathway is usually understood to be cytosolic. However, it was shown in spinach that the complete set of pentose phosphate pathway enzymes could be found in the chloroplasts of leaf cells, whereas only enzymes covering the first two steps of the pathway could be found in the cytosol [PMID 12228497].
